A KEGG organism pathway
Organism: Fischerella sp. NIES-3754 (Prokaryotes > Bacteria > Cyanobacteriota > Fischerella)
Derived from the reference map by orthology, which does not show that the pathway is active here.

Reactions
- L-Selenocysteine => L-Alanine + Hydrogen selenide. L-Selenocysteine + Reduced acceptor <=> Hydrogen selenide + L-Alanine + Acceptor (R03599, EC 4.4.1.16). Catalysed by cysteine desulfurase / selenocysteine lyase: FIS3754_41600.
- Hydrogen selenide => Selenophosphoric acid. ATP + Hydrogen selenide + H2O <=> AMP + Selenophosphoric acid + Orthophosphate (R03595, EC 2.7.9.3). Catalysed by selenide, water dikinase: FIS3754_49860.
- Selenate => Adenylyl selenate. ATP + Selenate <=> Diphosphate + Adenylyl selenate (R04929, EC 2.7.7.4). Catalysed by sulfate adenylyltransferase: FIS3754_42760.
- Selenohomocysteine => L-Selenomethionine. Selenohomocysteine + 5-Methyltetrahydropteroyltri-L-glutamate <=> L-Selenomethionine + Tetrahydropteroyltri-L-glutamate (R09365, EC 2.1.1.13). Catalysed by 5-methyltetrahydrofolate--homocysteine methyltransferase: FIS3754_26140.
- L-Selenomethionine => Selenomethionyl-tRNA(Met). ATP + L-Selenomethionine + tRNA(Met) <=> AMP + Diphosphate + Selenomethionyl-tRNA(Met) (R04773, EC 6.1.1.10). Catalysed by methionyl-tRNA synthetase: FIS3754_30760.
- Selenite => Hydrogen selenide. Hydrogen selenide + 3 NADP+ + 3 H2O <=> Selenite + 3 NADPH + 5 H+ (R03596, EC 1.8.1.9). Catalysed by thioredoxin reductase (NADPH): FIS3754_12570.
- Methylselenic acid => Methaneselenol. 2 NADPH + 2 H+ + Methylselenic acid <=> 2 NADP+ + 2 H2O + Methaneselenol (R09372, EC 1.8.1.9). Catalysed by thioredoxin reductase (NADPH): FIS3754_12570.

The pathway described above: Selenocompound metabolism - Fischerella sp. NIES-3754
KEGG pathway fis00450
Class: Metabolism > Metabolism of other amino acids
